# Cadherin signaling - Armigeres subalbatus
KEGG pathway asua04519
Organism: Armigeres subalbatus (Eukaryotes > Animals > Insects > Diptera)
Projected from a reference pathway through KEGG orthologs, so not all of it need apply to this organism.

## Interactions and regulation (reference wiring, genes placed by orthology)
The complex of Abi + HSPC300 + Hem + Sra-1 activates Arpc5 group (Arpc5, Arpc3A, Arpc1, Arp2, Arpc2, 134202241 [ARPC4], 134226845 [ARPC4], 134227647 [ARPC4], 134210591 [ACTR3]).
Arpc5 group activates 134207960 [ACTB_G1] group (134207960 [ACTB_G1], 134209898 [ACTB_G1], 134220679 [ACTB_G1], 134220688 [ACTB_G1], 134221264 [ACTB_G1], 134221277 [ACTB_G1], 134221280 [ACTB_G1], 134221281 [ACTB_G1], 134225740 [ACTB_G1]).
wg group (wg, Wnt5, Wnt6, Wnt2, Wnt10, Wnt4, 134211955 [WNT7]) activates the complex of arr + fz2 group (fz2, fz4, 134225413 [FZD1_7], 134225414 [FZD1_7]).
The complex of arr + fz2 group activates dsh.
dsh inhibits the complex of sgg + Axn + 134207685 [APC].
134227976 [CDH23] dissociates from 134227075 [CTNND2] and arm.
134227075 [CTNND2] activates Vav.
134227075 [CTNND2] inhibits Rho1.
Vav activates 134203902 [CDC42]/134227521 [CDC42] and Mtl group (Mtl, RhoL, 134208855 [RAC1], 134214605 [RAC1]).
Rho1 activates 134207924 [ROCK1].
134207924 [ROCK1] indirectly activates IKKbeta.
IKKbeta activates cact/134224181 [NFKBIA] by phosphorylation.
cact/134224181 [NFKBIA] dissociates from Rel.
arm indirectly activates arm.
arm dissociates from alpha-Cat.
arm activates the complex of 134227230 [TCF7L2]/134227257 [TCF7L2] + nej.
alpha-Cat inhibits IKKbeta.
sgg inhibits arm by phosphorylation.
Axn activates the complex of sgg + 134207685 [APC] + 134207889 [CSNK1A].
134227976 [CDH23] binds arm and 134227075 [CTNND2].
134227976 [CDH23] activates Egfr and Cad96Ca.
134227075 [CTNND2] activates RhoGAPp190.
RhoGAPp190 inhibits Rho1.
arm binds alpha-Cat.
alpha-Cat binds jub, 134207960 [ACTB_G1] group and cno group (cno, pyd, Vinc, Actn).
alpha-Cat activates the complex of kibra + Mer.
jub indirectly activates the complex of scalloped + yki.
jub inhibits the complex of wts + mats.
The complex of wts + mats inhibits the complex of scalloped + yki by phosphorylation.
cno group binds 134207960 [ACTB_G1] group.
kibra activates the complex of wts + mats.
Mer activates the complex of sav + hpo.
The complex of sav + hpo activates wts by phosphorylation.
Tao activates lic by phosphorylation.
lic activates 134221051 [P38] by phosphorylation.
134221051 [P38] activates Tao.
Egfr indirectly activates Ras64B/Ras85D.
Dsor1 activates rl by phosphorylation.
The complex of Abi + HSPC300 + Hem + Sra-1 activates Arpc5 group.
134207960 [ACTB_G1] group indirectly activates Lcch3 group (Lcch3, Rdl, 134207731 [GABRA], 134226284 [GABRA]).
Sur-8 activates Ras64B/Ras85D.
Cad99C binds 134227976 [CDH23].
134227976 [CDH23] binds Sans/134207529 [USH1C].
Sans/134207529 [USH1C] binds Myo95E group (Myo95E, Myo31DF, Myo61F, ck, 134213004 [MYO7A]).
134227976 [CDH23] binds Cad99C.
Cad99C binds the complex of Tmhs + 134213179 [TMIE] + 134207652 [TMC]/134226920 [TMC] + Cib2.
wg group activates the complex of arr + fz2 group.
The complex of arr + fz2 group indirectly activates arm.
arm activates the complex of 134227230 [TCF7L2]/134227257 [TCF7L2] + nej.
ds binds ft/134204214 [FAT4].
ft/134204214 [FAT4] binds 134208780 [AMOTL], sdt and 134209193 [RERE].
134211733 [CELSR1] binds the complex of 134211733 [CELSR1] + Vang.
kug binds 134209193 [RERE], Abi group (Abi, Hem, Sra-1, HSPC300) and ena.
Vang activates 134218287 [PRICKLE].
Wnt5 activates the complex of 134211733 [CELSR1] + fz2 group.
The complex of 134211733 [CELSR1] + fz2 group activates the complex of dsh + dgo.
The complex of dsh + dgo activates DAAM.
The complex of dsh + dgo indirectly activates Mtl group.
DAAM dissociates from Rho1.
Rho1 indirectly activates bsk/134218129 [JNK].
Mtl group indirectly activates bsk/134218129 [JNK].

## Genes
134227976: cadherin-23-like [K06813]
134227075: LOW QUALITY PROTEIN: catenin delta-2-like [K23491]
Vav (134211640): protein vav isoform X1 [K05730]
134203902: cdc42 homolog [K04393]
134227521: cdc42 homolog [K04393]
Mtl (134205219): ras-related C3 botulinum toxin substrate 1 [K04392]
134208855: ras-related protein Rac1 [K04392]
134214605: ras-like GTP-binding protein RhoL [K04392]
RhoL (134227098): ras-like GTP-binding protein RhoL [K04392]
Rho1 (134211396): ras-like GTP-binding protein Rho1 isoform X1 [K04513]
134207924: rho-associated protein kinase 1 [K04514; EC 2.7.11.39]
arm (134205659): armadillo segment polarity protein isoform X1 [K02105]
Wnt5 (134211870): protein Wnt-5 [K00444]
Wnt6 (134217569): protein Wnt-6 [K00445]
Wnt2 (134211865): protein Wnt-2 isoform X1 [K00572]
134211955: protein Wnt-1-like [K00572]
Wnt4 (134217567): protein Wnt-4 [K01064]
Wnt10 (134213328): protein Wnt-10a [K01357]
wg (134213327): protein Wnt-1 [K03209]
fz4 (134216345): frizzled-4 [K02354]
fz2 (134224714): frizzled-2 [K02375]
134225413: frizzled-like [K02432]
134225414: frizzled-like [K02432]
134207290: frizzled-3 isoform X1 [K04690]
arr (134225715): low-density lipoprotein receptor-related protein 6 [K03068]
dsh (134225426): segment polarity protein dishevelled isoform X1 [K02353]
sgg (134219425): protein kinase shaggy isoform X1 [K03083; EC 2.7.11.26]
Axn (134223222): axin [K02157]
134207685: adenomatous polyposis coli protein-like isoform X1 [K02085]
134227230: protein pangolin, isoforms A/H/I/S-like [K04491]
134227257: protein pangolin, isoforms A/H/I/S-like [K04491]
nej (134207864): histone lysine acetyltransferase CREBBP isoform X1 [K04498; EC 2.3.1.48]
alpha-Cat (134224236): catenin alpha isoform X1 [K05691]
IKKbeta (134212977): inhibitor of nuclear factor kappa-B kinase subunit beta [K07209; EC 2.7.11.10]
cact (134213818): NF-kappa-B inhibitor cactus isoform X1 [K04734]
134224181: NF-kappa-B inhibitor cactus-like [K04734]
Rel (134210548): nuclear factor NF-kappa-B p110 subunit isoform X1 [K02580]
kibra (134206851): protein kibra [K16685]
Mer (134225621): moesin/ezrin/radixin homolog 2 isoform X1 [K16684]
mats (134207282): MOB kinase activator-like 1 [K06685]
wts (134205242): serine/threonine-protein kinase Warts isoform X1 [K08791; EC 2.7.11.1]
hpo (134208695): serine/threonine-protein kinase 3 [K04412]
sav (134225650): scaffold protein salvador isoform X1 [K16686]
yki (134208694): transcriptional coactivator yorkie isoform X1 [K16687]
scalloped (134207722): protein scalloped isoform X1 [K09448]
jub (134225889): LIM domain-containing protein jub isoform X1 [K16682]
134207960: actin-5C [K05692]
134209898: actin, muscle [K05692]
134220679: actin-87E [K05692]
134220688: actin, cytoplasmic-like [K05692]
134221264: actin-1 [K05692]
134221277: actin, indirect flight muscle-like [K05692]
134221280: actin-1-like [K05692]
134221281: actin, indirect flight muscle-like [K05692]
134225740: actin, muscle-type A2-like [K05692]
cno (134227373): afadin isoform X1 [K05702]
pyd (134220672): tight junction protein ZO-1 isoform X1 [K05701]
Vinc (134208785): vinculin [K05700]
Actn (134224705): alpha-actinin, sarcomeric isoform X1 [K05699]
RhoGAPp190 (134205627): rho GTPase-activating protein 190 isoform X1 [K05732]
Egfr (134213154): epidermal growth factor receptor isoform X1 [K04361; EC 2.7.10.1]
Cad96Ca (134226645): tyrosine kinase receptor Cad96Ca [K04362; EC 2.7.10.1]
Ras85D (134220733): GTPase HRas [K07827]
Ras64B (134228127): ras-like protein 2 [K07830]
Dsor1 (134219234): dual specificity mitogen-activated protein kinase kinase dSOR1 [K04368; EC 2.7.12.2]
rl (134213082): mitogen-activated protein kinase 1 [K04371; EC 2.7.11.24]
Sur-8 (134219736): leucine-rich repeat protein soc-2 homolog [K19613]
14-3-3zeta (134218306): 14-3-3 protein zeta isoform X1 [K16197]
14-3-3epsilon (134220656): 14-3-3 protein epsilon [K06630]
Hem (134211508): membrane-associated protein Hem [K05750]
Abi (134217375): abl interactor 2 [K05751]
Sra-1 (134206132): cytoplasmic FMR1-interacting protein [K05749]
HSPC300 (134214139): probable protein BRICK1-B [K05752]
Arp2 (134205350): actin-related protein 2 isoform X1 [K17260]
134210591: actin-related protein 3 [K18584]
Arpc1 (134216852): actin-related protein 2/3 complex subunit 1A-B [K05757]
Arpc2 (134213180): probable actin-related protein 2/3 complex subunit 2 [K05758]
Arpc3A (134227225): actin-related protein 2/3 complex subunit 3 [K05756]
134202241: actin-related protein 2/3 complex subunit 4 [K05755]
134226845: actin-related protein 2/3 complex subunit 4 [K05755]
134227647: actin-related protein 2/3 complex subunit 4 [K05755]
Arpc5 (134216309): actin-related protein 2/3 complex subunit 5-C isoform X1 [K05754]
Fak (134224153): uncharacterized protein LOC134224153 [K05725; EC 2.7.10.2]
134207889: casein kinase I-like [K08957; EC 2.7.11.1]
134202255: LOW QUALITY PROTEIN: uncharacterized protein LOC134202255 [K06704; EC 3.4.24.81]
kuz (134213552): disintegrin and metalloproteinase domain-containing protein 10 isoform X1 [K06704; EC 3.4.24.81]
134225837: uncharacterized protein LOC134225837 isoform X1 [K06704; EC 3.4.24.81]
Psn (134225604): presenilin homolog isoform X1 [K04505; EC 3.4.23.-]
134203835: gamma-secretase subunit pen-2-like [K06170]
pen-2 (134213016): gamma-secretase subunit pen-2 [K06170]
Nct (134220885): nicastrin [K06171]
aph-1 (134216610): gamma-secretase subunit Aph-1 [K06172]
134220390: serine/threonine-protein phosphatase PP1-beta catalytic subunit isoform X1 [K06269; EC 3.1.3.16]
134226489: serine/threonine-protein phosphatase alpha-2 isoform [K06269; EC 3.1.3.16]
Drl-2 (134211318): tyrosine-protein kinase Dnt isoform X1 [K05128; EC 2.7.10.1]
dnt (134212960): tyrosine-protein kinase Dnt [K05128; EC 2.7.10.1]
Tao (134221175): serine/threonine-protein kinase Tao isoform X1 [K04429; EC 2.7.11.1]
lic (134205467): dual specificity mitogen-activated protein kinase kinase 6 [K04432; EC 2.7.12.2]
134221051: mitogen-activated protein kinase p38b-like isoform X1 [K04441; EC 2.7.11.24]
134207731: gamma-aminobutyric acid receptor subunit alpha-6 isoform X1 [K05175]
134226284: gamma-aminobutyric acid receptor alpha-like [K05175]
Lcch3 (134207728): gamma-aminobutyric acid receptor subunit beta-like [K05181]
Rdl (134218489): gamma-aminobutyric acid receptor subunit beta isoform X1 [K05181]
Cad99C (134205174): cadherin-99C [K16500]
134207529: uncharacterized protein LOC134207529 [K21877]
Sans (134211335): pre-mRNA splicing regulator USH1G [K21878]
134213004: myosin-VIIa-like isoform X1 [K10359]
ck (134213357): myosin-VIIa [K10359]
Myo95E (134204382): unconventional myosin-Ia [K10356]
Myo31DF (134212415): unconventional myosin ID [K10356]
Myo61F (134226119): unconventional myosin IC isoform X1 [K10356]
Tmhs (134214011): LHFPL tetraspan subfamily member 3 protein isoform X1 [K23893]
134213179: uncharacterized protein LOC134213179 [K23907]
134207652: transmembrane channel-like protein 5 [K21988]
134226920: transmembrane channel-like protein 7 [K21988]
Cib2 (134217040): calcium and integrin-binding family member 2 [K23837]
ds (134213799): protein dachsous [K16507]
134204214: cadherin-related tumor suppressor-like [K16669]
ft (134210508): cadherin-related tumor suppressor [K16669]
134208780: uncharacterized protein LOC134208780 [K06104]
sdt (134219685): protein PALS1 isoform X1 [K06091]
134209193: proline-rich protein 36-like isoform X1 [K05628]
kug (134221115): fat-like cadherin-related tumor suppressor homolog isoform X1 [K16506]
ena (134225132): protein enabled isoform X1 [K05746]
134211733: LOW QUALITY PROTEIN: protocadherin-like wing polarity protein stan [K04600]
Vang (134226561): vang-like protein 1 [K04510]
134218287: LOW QUALITY PROTEIN: protein prickle-like [K04511]
dgo (134223510): uncharacterized protein LOC134223510 [K21435]
DAAM (134221190): disheveled-associated activator of morphogenesis 1 isoform X1 [K04512]
bsk (134213685): stress-activated protein kinase JNK isoform X1 [K04440; EC 2.7.11.24]
134218129: stress-activated protein kinase JNK-like isoform X1 [K04440; EC 2.7.11.24]
